Ethanolamine degradation in Metapseudomonas resinovorans NBRC 106553

Class: Amine and polyamine degradation. Proteins placed by automatic annotation (unreviewed entries).

Member: ethanolamine ammonia-lyase (EC 4.3.1.7). Genes: eutC (PCA10_07680, S6AFF9), eutB (PCA10_07690, S6ARB4)
  ethanolamine = acetaldehyde + NH4(+) [RHEA:15313]
